Folate biosynthesis in Bartonella quintana Toulouse

Genome GCF_000046685.1 (Alphaproteobacteria); 3 of 9 orthologous groups present.

- FolE, GTP cyclohydrolase I (COG0302; EC 3.5.4.16): BQ_RS02785 (WP_011179323.1, 206 aa)
- FolC, Folylpolyglutamate synthase/Dihydrofolate synthase (COG0285; EC 6.3.2.12;EC 6.3.2.17): BQ_RS00160 (WP_011178867.1, 439 aa)
- FolA, Dihydrofolate reductase (COG0262; EC 1.5.1.3): BQ_RS04285 (WP_011179582.1, 173 aa)
Not found in this genome: FolE2 (COG1469), NIF3 (COG0327), PhoA (COG1785), FolB (COG1539), FolK (COG0801), FolP (COG0294)
